Organism: Thalassomonas viridans XOM25, genome GCF_000948985.2 (Gammaproteobacteria); 14 of 15 orthologous groups of one pathway present.

- NuoB, NADH:ubiquinone oxidoreductase 20 kD subunit (chain B) or related Fe-S oxidoreductase (COG0377; EC 7.1.1.2): SG34_RS21085 (WP_044839706.1, 212 aa)
  a ubiquinone + NADH + 5 H(+)(in) = a ubiquinol + NAD(+) + 4 H(+)(out)
- NuoD, NADH:ubiquinone oxidoreductase 49 kD subunit (chain D) (COG0649; EC 7.1.1.2): SG34_RS21080 (WP_236701274.1, 598 aa)
  a ubiquinone + NADH + 5 H(+)(in) = a ubiquinol + NAD(+) + 4 H(+)(out)
- NuoK, NADH:ubiquinone oxidoreductase subunit 11 or 4L (chain K) (COG0713; EC 7.1.1.2): SG34_RS21045 (WP_044839710.1, 102 aa)
  a ubiquinone + NADH + 5 H(+)(in) = a ubiquinol + NAD(+) + 4 H(+)(out)
- NuoA, NADH:ubiquinone oxidoreductase subunit 3 (chain A) (COG0838; EC 7.1.1.2): SG34_RS21090 (WP_044839705.1, 145 aa)
  a ubiquinone + NADH + 5 H(+)(in) = a ubiquinol + NAD(+) + 4 H(+)(out)
- NuoJ, NADH:ubiquinone oxidoreductase subunit 6 (chain J) (COG0839; EC 7.1.1.2): SG34_RS21050 (WP_152647288.1, 174 aa)
  a ubiquinone + NADH + 5 H(+)(in) = a ubiquinol + NAD(+) + 4 H(+)(out)
- NuoC, NADH:ubiquinone oxidoreductase 27 kD subunit (chain C) (COG0852; EC 7.1.1.2): SG34_RS21080 (WP_236701274.1, 598 aa)
  a ubiquinone + NADH + 5 H(+)(in) = a ubiquinol + NAD(+) + 4 H(+)(out)
- NuoH, NADH:ubiquinone oxidoreductase subunit 1 (chain H) (COG1005; EC 7.1.1.2): SG34_RS21060 (WP_044839708.1, 323 aa)
  a ubiquinone + NADH + 5 H(+)(in) = a ubiquinol + NAD(+) + 4 H(+)(out)
- NuoN, NADH:ubiquinone oxidoreductase subunit 2 (chain N) (COG1007; EC 7.1.1.2): SG34_RS21030 (WP_053046846.1, 534 aa)
  a ubiquinone + NADH + 5 H(+)(in) = a ubiquinol + NAD(+) + 4 H(+)(out)
- NuoM, NADH:ubiquinone oxidoreductase subunit 4 (chain M) (COG1008; EC 7.1.1.2): SG34_RS21035 (WP_044839712.1, 497 aa)
  a ubiquinone + NADH + 5 H(+)(in) = a ubiquinol + NAD(+) + 4 H(+)(out)
- NuoL, Membrane H+-translocase/NADH:ubiquinone oxidoreductase subunit 5 (chain L)/Multisubunit Na+/H+ antiporter, MnhA subunit (COG1009; EC 7.1.1.2): SG34_RS21040 (WP_044839711.1, 617 aa)
  a ubiquinone + NADH + 5 H(+)(in) = a ubiquinol + NAD(+) + 4 H(+)(out)
- NuoG, NADH dehydrogenase/NADH:ubiquinone oxidoreductase 75 kD subunit (chain G) (COG1034; EC 7.1.1.2): SG34_RS21065 (WP_053046844.1, 1015 aa)
  a ubiquinone + NADH + 5 H(+)(in) = a ubiquinol + NAD(+) + 4 H(+)(out)
- NuoI, Formate hydrogenlyase subunit 6/NADH:ubiquinone oxidoreductase 23 kD subunit (chain I) (COG1143; EC 7.1.1.2): SG34_RS05315 (WP_044842684.1, 175 aa), SG34_RS21055 (WP_044839709.1, 171 aa)
  a ubiquinone + NADH + 5 H(+)(in) = a ubiquinol + NAD(+) + 4 H(+)(out)
- NuoF, NADH:ubiquinone oxidoreductase, NADH-binding 51 kD subunit (chain F) (COG1894; EC 7.1.1.2): SG34_RS21070 (WP_044839707.1, 434 aa), SG34_RS27885 (WP_044838776.1, 536 aa)
  a ubiquinone + NADH + 5 H(+)(in) = a ubiquinol + NAD(+) + 4 H(+)(out)
- NuoE, NADH:ubiquinone oxidoreductase 24 kD subunit (chain E) (COG1905; EC 7.1.1.2): SG34_RS27890 (WP_044838777.1, 176 aa)
  a ubiquinone + NADH + 5 H(+)(in) = a ubiquinol + NAD(+) + 4 H(+)(out)
Not found in this genome: NDUFA12 (COG3761)

Pathway or system: NADH dehydrogenase.
